GMP biosynthesis in Paenibacillus sambharensis

Class: Purine metabolism. Proteins placed by automatic annotation (unreviewed entries).

Sub-pathway: GMP from XMP (L-Gln route)
Step 1 of 1: GMP synthase (glutamine-hydrolyzing) (EC 6.3.5.2). Genes: guaA (DNH61_13485, A0A2W1L8F1)
  XMP + L-glutamine + ATP + H2O = GMP + L-glutamate + AMP + diphosphate + 2 H(+) [RHEA:11680]
